A KEGG organism pathway
Organism: Megamonas funiformis (Prokaryotes > Bacteria > other Bacillota > Megamonas)
Projected from a reference pathway through KEGG orthologs, so not all of it need apply to this organism.

## Reaction sequence 1 (genes listed for only part of it)
1) D-Glucose 1-phosphate => UDP-glucose. UTP + D-Glucose 1-phosphate <=> Diphosphate + UDP-glucose (R00289, EC 2.7.7.9). Catalysed by UTP--glucose-1-phosphate uridylyltransferase: galU (GXM21_11180).
2) UDP-glucose => Amylose. Reaction R00292. No gene is listed for this step.
3) From the substrate of step 1: D-Glucose 1-phosphate => ADP-glucose. ATP + D-Glucose 1-phosphate <=> Diphosphate + ADP-glucose (R00948, EC 2.7.7.27). Catalysed by glucose-1-phosphate adenylyltransferase: glgD (GXM21_11155), GXM21_11160.
4) ADP-glucose => Amylose. ADP-glucose + Amylose <=> ADP + Amylose (R02421, EC 2.4.1.21). Catalysed by starch synthase: glgA (GXM21_11140).
5) Amylose <=> Starch (R02110, EC 2.4.1.18). Catalysed by 1,4-alpha-glucan branching enzyme: glgB (GXM21_11145).

## Further reactions
- Starch => Maltodextrin. Starch + n H2O <=> (n+1) Maltodextrin (R11261, EC 3.2.1.68). Catalysed by isoamylase: GXM21_00355.
- Starch => D-Glucose 1-phosphate. Starch + Orthophosphate <=> Amylose + D-Glucose 1-phosphate (R02111, EC 2.4.1.1). Catalysed by glycogen phosphorylase: GXM21_08405, GXM21_11150.
- D-Glucose => D-Glucose 6-phosphate. ATP + D-Glucose <=> ADP + D-Glucose 6-phosphate (R00299, EC 2.7.1.1). Catalysed by hexokinase: GXM21_12080.
- D-Glucose 6-phosphate <=> D-Fructose 6-phosphate (R00771, EC 5.3.1.9). Catalysed by glucose-6-phosphate isomerase: GXM21_10805.
- alpha,alpha'-Trehalose 6-phosphate => D-Glucose + D-Glucose 6-phosphate. H2O + alpha,alpha'-Trehalose 6-phosphate <=> D-Glucose + D-Glucose 6-phosphate (R00837, EC 3.2.1.122). Catalysed by maltose-6'-phosphate glucosidase: GXM21_08420.
- alpha,alpha-Trehalose => alpha,alpha'-Trehalose 6-phosphate. alpha,alpha-Trehalose + Protein N(pi)-phospho-L-histidine <=> alpha,alpha'-Trehalose 6-phosphate + Protein histidine (R02780, EC 2.7.1.201). Catalysed by sugar PTS system EIIA component: GXM21_09085.
- Cellobiose => 6-Phospho-beta-D-glucosyl-(1,4)-D-glucose. Protein N(pi)-phospho-L-histidine + Cellobiose <=> Protein histidine + 6-Phospho-beta-D-glucosyl-(1,4)-D-glucose (R11172, EC 2.7.1.205). Catalysed by cellobiose PTS system EIIA component: GXM21_02285; cellobiose PTS system EIIB component: GXM21_02280; cellobiose PTS system EIIC component: GXM21_02270.
- 6-Phospho-beta-D-glucosyl-(1,4)-D-glucose => D-Glucose 6-phosphate + D-Glucose. 6-Phospho-beta-D-glucosyl-(1,4)-D-glucose + H2O <=> D-Glucose + D-Glucose 6-phosphate (R00839, EC 3.2.1.86). Catalysed by 6-phospho-beta-glucosidase: GXM21_02290.
- Cellulose => Cellodextrin. Cellulose + H2O <=> Cellulose + Cellodextrin (R11307, EC 3.2.1.4). Catalysed by endoglucanase: GXM21_02300.
- Cellodextrin <=> Cellobiose (R11308, EC 3.2.1.4). Catalysed by endoglucanase: GXM21_02300.
- Maltose => D-Glucose. Maltose + H2O <=> 2 D-Glucose (R00028, EC 3.2.1.20). Catalysed by alpha-glucosidase: GXM21_11730.
- Maltose => Maltose 6'-phosphate. Protein N(pi)-phospho-L-histidine + Maltose <=> Protein histidine + Maltose 6'-phosphate (R04111, EC 2.7.1.208). Catalysed by alpha-glucoside PTS system EIICB component: GXM21_08415; sugar PTS system EIIA component: GXM21_09085.
- Maltose 6'-phosphate => D-Glucose + D-Glucose 6-phosphate. H2O + Maltose 6'-phosphate <=> D-Glucose + D-Glucose 6-phosphate (R00838, EC 3.2.1.122). Catalysed by maltose-6'-phosphate glucosidase: GXM21_08420.
- Sucrose => D-Glucose + D-Fructose. Sucrose + H2O <=> D-Fructose + D-Glucose (R00801, EC 3.2.1.20, 3.2.1.26). Catalysed by alpha-glucosidase: GXM21_11730; beta-fructofuranosidase: GXM21_06000, GXM21_06020.
- D-Fructose => D-Fructose 6-phosphate. ATP + D-Fructose <=> ADP + D-Fructose 6-phosphate (R00760, EC 2.7.1.1). Catalysed by hexokinase: GXM21_12080.
- Sucrose => Sucrose 6-phosphate. Sucrose + Protein N(pi)-phospho-L-histidine <=> Sucrose 6-phosphate + Protein histidine (R00811, EC 2.7.1.211). Catalysed by sucrose PTS system EIIBCA or EIIBC component: GXM21_03830.
- Sucrose 6-phosphate => D-Fructose + D-Glucose 6-phosphate. Sucrose 6-phosphate + H2O <=> D-Fructose + D-Glucose 6-phosphate (R03921, EC 3.2.1.26). Catalysed by beta-fructofuranosidase: GXM21_06000, GXM21_06020.
- Sucrose => D-Fructose + Amylose. Sucrose + Amylose <=> D-Fructose + Amylose (R01823, EC 2.4.1.4). Catalysed by amylosucrase: GXM21_09535.

Name of this pathway: Starch and sucrose metabolism - Megamonas funiformis
KEGG pathway mfun00500
Class: Metabolism > Carbohydrate metabolism

## Modules complete in this genome
- Glycogen biosynthesis, glucose-1P => glycogen/starch (M00854)
